One subsystem of EMBL GEMs Desulfotomaculum ferrireducens GSS09, a genome-scale metabolic model of Desulfotomaculum ferrireducens GSS09: 6 reactions and 3 genes.
The model file names no subsystems; reactions are grouped by the subsystem or pathway that their identifiers have in BiGG, VMH, KEGG or MetaCyc, so a group may be only a fragment of its pathway.

1. Lysine oxygenase, EC 1.13.12.2
   L-Lysine + O2 → CO2 + H+ + H2O + 5-Aminopentanamide  (cytosol)

2. APENTAMAH, EC 3.5.1.30
   H2O + 5-Aminopentanamide → 5-Aminopentanoate + Ammonia  (cytosol)
   Genes: WP_077714625.1

3. 5-aminopentanoate:2-oxoglutarate aminotransferase, EC 2.6.1.48
   2-Oxoglutarate + 5-Aminopentanoate ⇌ L-Glutamate + 5-Oxopentanoate  (cytosol)

4. Glutarate-semialdehyde:NAD+ oxidoreductase, EC 1.2.1.20
   H2O + NAD+ + 5-Oxopentanoate → 2 H+ + NADH + Glutarate  (cytosol)
   Genes: WP_072916106.1

5. Glutaryl-CoA synthetase, EC 6.2.1.6
   ATP + CoA + Glutarate → ADP + Phosphate + Glutaryl-CoA  (cytosol)
   Genes: WP_077714176.1

6. Glutaryl-CoA dehydrogenase (citosol), EC 1.3.99.7
   FAD + H+ + Glutaryl-CoA → Crotonoyl-CoA + CO2 + FADH2  (cytosol)

Genes: WP_077714625.1, WP_077714176.1, WP_072916106.1

Subsystem: Lysine metabolism